AGORA2 Lactobacillus paracasei subsp paracasei Lpp46, a genome-scale metabolic model of Lactobacillus paracasei subsp paracasei Lpp46: subsystems with one or two reactions
Reactions are grouped by the subsystem they have in other AGORA2 strains.

- L-3-Cyanoalanine + 2 H+ <=> 3-Aminopropiononitrile + CO2 in the cytoplasm. 3-cyano-L-alanine carboxy-lyase (3-aminopropiononitrile-forming), encoded by WP_003568058.1.
- (Z)-Phenylacetaldehyde oxime <=> Benzyl cyanide + H2O in the cytoplasm. (Z)-phenylacetaldehyde-oxime hydro-lyase, encoded by WP_003576478.1 or LPP46_RS12435.
Subsystem: Cyanoamino acid metabolism

- D-arabino-6-Phospho-hex-3-ulose <=> D-Fructose 6-phosphate in the cytoplasm. 6-phospho-3-hexuloisomerase (EC 5.3.1.27), encoded by LPP46_RS04045.
Subsystem: Methane metabolism

- Acetyl-CoA + Pseudotropine <=> Acetylpseudotropine + CoA in the cytoplasm. acetyl-CoA:pseudotropine O-acetyltransferase, encoded by LPP46_RS08105.
- Acyl coenzyme A + Pseudotropine <=> CoA + H+ + O-Acylpseudotropine in the cytoplasm. acyl-CoA:pseudotropine O-acyltransferase, encoded by LPP46_RS08105.
Subsystem: Tropane, piperidine and pyridine alkaloid biosynthesis

- Biuret + H2O <=> Allophanate + Ammonium in the cytoplasm. biuret amidohydrolase, encoded by WP_003565220.1 or LPP46_RS02645.
- Biuret + H2O + H+ <=> CO2 + Ammonium + Urea in the cytoplasm. Biuret amidohydrolase, encoded by LPP46_RS02645 or WP_003565220.1.
Subsystem: Atrazine degradation

- (3S)-Citryl-CoA <=> Acetyl-CoA + H+ + Oxaloacetate in the cytoplasm. (3S)-citryl-CoA oxaloacetate-lyase (acetyl-CoA-forming), encoded by WP_003564593.1.
- 2-Oxobutanoate + CO2 <=> H+ + Methyloxaloacetate in the cytoplasm. methyloxaloacetate carboxy-lyase (2-oxobutanoate-forming), encoded by LPP46_RS07900 or WP_003575170.1.
Subsystem: C5-branched dibasic acid metabolism

- trans-caffeate + H+ <=> 3,4-Dihydroxystyrene + CO2 in the cytoplasm. Caffeate carboxy-lyase, encoded by WP_003568058.1.
Subsystem: Caffeine metabolism

- 4-Methylmuconolactone <=> 3-Methylmuconolactone in the cytoplasm. 4-Carboxymethyl-4-methylbut-2-en-1,4-olide methylmutase, encoded by WP_003565990.1.
Subsystem: Toluene degradation

- (4R,5S)-4,5,6-trihydroxy-2,3-dioxohexanoate + H2O => CO2 + L-lyxonate in the cytoplasm. 2, 3-Dioxo-L-Gulonate Decarboxylase (L-Lyxonate-Forming) (EC 4.1.1.-), encoded by WP_003568058.1.
- (4R,5S)-4,5,6-trihydroxy-2,3-dioxohexanoate + H2O => CO2 + L-xylonate in the cytoplasm. 2, 3-Dioxo-L-Gulonate Decarboxylase (L-Xylonate-Forming) (EC 4.1.1.-), encoded by WP_003568058.1.
Subsystem: Vitamin C metabolism

- L-Glutamyl-tRNA(Glu) + H+ + NADPH => L-Glutamate 1-semialdehyde + NADP+ + tRNA (Glu) in the cytoplasm. glutamyl-tRNA reductase (EC 1.2.1.70), no gene assigned.
- ATP + L-glutamate + tRNA (Glu) => AMP + L-Glutamyl-tRNA(Glu) + Diphosphate in the cytoplasm. Glutamyl-tRNA synthetase (EC 6.1.1.17), encoded by LPP46_RS05815.
Subsystem: tRNA Charging

- H2O + NAD+ + trans-Citral <=> Geranic acid + 2 H+ + NADH in the cytoplasm. geranial:NAD+ oxidoreductase, encoded by LPP46_RS11695 or WP_003562670.1.
Subsystem: Geraniol degradation

- 2-Hydroxy-3-carboxy-6-oxo-7-methylocta-2,4-dienoate + H+ <=> 2-Hydroxy-6-oxo-7-methylocta-2,4-dienoate + CO2 in the cytoplasm. 2-Hydroxy-3-carboxy-6-oxo-7-methylocta-2,4-dienoate carboxy-lyase, encoded by WP_003568058.1.
Subsystem: Xylene degradation

- gibberellin A1(1-) + H2O => GA2 + D-Galactose in the cytoplasm. Beta-Galactosidase (EC 3.2.1.23), encoded by LPP46_RS01600 or WP_013245377.1.
Subsystem: Glycosphingolipid metabolism

- 5(S)-HPETE(1-) + 2 Reduced glutathione => 5(S)-HETE + Oxidized glutathione + H2O in the cytoplasm. Glutathione Peroxidase (EC 1.11.1.9), encoded by WP_003564137.1.
Subsystem: Arachidonic acid metabolism

- 3a,7a-Dihydroxy-5b-24-oxocholestanoyl-CoA + CoA => chenodeoxycholoyl coenzyme a + Propanoyl-CoA in the cytoplasm. Propanoyl Coenzyme A C-Acyltransferase cytosolic, encoded by LPP46_RS05120.
- NAD+ + 5beta-cholestane-3alpha,7alpha,26-triol <=> H+ + NADH + 3alpha,7alpha-dihydroxy-5beta-cholestan-26-al in the cytoplasm. Alcohol Dehydrogenase Bile Acid Biosynthesis, encoded by WP_003568411.1 or LPP46_RS12625 or LPP46_RS03820.
Subsystem: Bile acid synthesis

- H2O + Isochorismate => 2,3-Dihydro-2,3-dihydroxybenzoate + Pyruvate in the cytoplasm. isochorismatase (EC 3.3.2.1), encoded by WP_013246132.1 or LPP46_RS05625.
Subsystem: Biosynthesis of siderophore group nonribosomal peptides

- Protein serine <=> [Protein]-D-serine in the cytoplasm. [Protein]-L-serine epimerase, encoded by LPP46_RS12740.
- ATP + Protein histidine => ADP + H+ + Protein N-pros-phosphohistidine in the cytoplasm. ATP:protein-L-histidine N(pi)-phosphotransferase, encoded by LPP46_RS09725 or WP_003566891.1 or LPP46_RS02315 or WP_003562823.1.
Subsystem: Histone phosphorylation

- cis-2-Methyl-5-isopropylhexa-2,5-dienal + H2O + NAD+ <=> cis-2-Methyl-5-isopropylhexa-2,5-dienoic acid + 2 H+ + NADH in the cytoplasm. cis-2-Methyl-5-isopropylhexa-2,5-dienal dehydrogenase, encoded by LPP46_RS11695 or WP_003562670.1.
- H2O + NAD+ + trans-2-Methyl-5-isopropylhexa-2,5-dienal <=> 2 H+ + NADH + trans-2-Methyl-5-isopropylhexa-2,5-dienoic acid in the cytoplasm. trans-2-Methyl-5-isopropylhexa-2,5-dienal dehydrogenase, encoded by LPP46_RS11695 or WP_003562670.1.
Subsystem: Limonene and pinene degradation

- H2O + N-Methyl-2-oxoglutaramate <=> 2-Oxoglutarate + methylammonium in the cytoplasm. N-Methyl-2-oxoglutaramate methylamidohydrolase, encoded by WP_003571340.1 or WP_003568071.1.
Subsystem: Primary amine metabolism

- Acetaldehyde + CO2 => H+ + 3-oxopropanoate in the cytoplasm. 3-oxopropanoate synthase (EC 4.1.1.-), encoded by WP_003568058.1.
Subsystem: Chloroalkane and chloroalkene degradation

- H+ + Oxaloacetate => CO2 + Pyruvate in the cytoplasm. Oxaloacetate Decarboxylase (EC 1.1.1.38, 1.1.1.40, 4.1.1.-, 4.1.1.3), encoded by LPP46_RS02040 or LPP46_RS02080 or LPP46_RS02075 or WP_003575170.1 or LPP46_RS07900.
- ATP + D-glycerate => 3-Phospho-D-glycerate + ADP + H+ in the cytoplasm. ATP:(R)-Glycerate 3-Phosphotransferase Ec:2.7.1.31, encoded by LPP46_RS00805 or WP_003563577.1.
Subsystem: Unassigned

- H2O + Diphosphate => H+ + 2 phosphate in the cytoplasm. Inorganic Diphosphatase (EC 3.6.1.1), encoded by WP_016386581.1 or LPP46_RS08265 or WP_003565687.1 or LPP46_RS07765.
Subsystem: Oxidative phosphorylation

- ATP + Lipoate <=> lipoyl-AMP(1-) + Diphosphate in the cytoplasm. RE1944 (EC 2.3.1.65), encoded by LPP46_RS07990.
Subsystem: Lipoate metabolism

- H2O + Sedoheptulose 1,7-bisphosphate => phosphate + Sedoheptulose 7-phosphate in the cytoplasm. Sedoheptulose 1,7-bisphosphate 1-phosphohydrolase, encoded by LPP46_RS11045 or WP_003565052.1.
Subsystem: Carbon fixation in photosynthetic organisms

- 2 H+ + 2 superoxide => Hydrogen peroxide + O2 in the cytoplasm. Superoxide Dismutase (EC 1.15.1.1), encoded by LPP46_RS02005.
- Hydrogen peroxide + Reduced thioredoxin => 2 H2O + Oxidized thioredoxin in the cytoplasm. hydrogen peroxide reductase (thioredoxin) (EC 1.11.1.7), encoded by LPP46_RS12705 or LPP46_RS01500.
Subsystem: ROS detoxification

- L-arginine + Taurine <=> Ornithine + Taurocyamine in the cytoplasm. L-arginine:taurine amidinotransferase, encoded by WP_003573477.1 or LPP46_RS12125 or LPP46_RS01920 or WP_003568020.1.
Subsystem: Taurine and hypotaurine metabolism

- N-[(R)-pantothenoyl]-L-cysteinate + ATP <=> N-((R)-4-Phosphopantothenoyl)-L-cysteine + ADP + H+ in the cytoplasm. ATP:Pantothenate 4-Phosphotransferase (EC 2.7.1.33), encoded by LPP46_RS10195.
Subsystem: CoA catabolism